XMP biosynthesis via de novo pathway in Motilibacter rhizosphaerae

Class: Purine metabolism. Proteins placed by automatic annotation (unreviewed entries).

Sub-pathway: XMP from IMP
Step 1 of 1: IMP dehydrogenase (EC 1.1.1.205). Genes: guaB (EV189_2116, A0A4Q7NT69)
  IMP + NAD(+) + H2O = XMP + NADH + H(+) [RHEA:11708]
